One subsystem of EMBL GEMs Mycobacterium parmense DSM 44553, a genome-scale metabolic model of Mycobacterium parmense DSM 44553: 6 reactions and 8 genes.
The model file names no subsystems; reactions are grouped by the subsystem or pathway that their identifiers have in BiGG, VMH, KEGG or MetaCyc, so a group may be only a fragment of its pathway.

1. Alanine racemase, EC 5.1.1.1
   L-Alanine <=> D-Alanine  (cytosol)
   Genes: WP_085272014.1

2. L-alanine transaminase, EC 2.6.1.2
   2-Oxoglutarate + L-Alanine <=> L-Glutamate + Pyruvate  (cytosol)
   Genes: WP_085269454.1

3. Aspartate transaminase, EC 2.6.1.1
   2-Oxoglutarate + L-Aspartate <=> L-Glutamate + Oxaloacetate  (cytosol)
   Genes: WP_085268226.1 or WP_085269454.1 or WP_085271661.1

4. L-asparaginase, EC 3.5.1.38
   L-Asparagine + H2O => L-Aspartate + Ammonium  (cytosol)
   Genes: WP_085269725.1

5. Asparagine synthase (glutamine-hydrolysing), EC 6.3.5.4
   L-Aspartate + ATP + L-Glutamine + H2O => AMP + L-Asparagine + L-Glutamate + H+ + Diphosphate  (cytosol)
   Genes: WP_085271378.1 or WP_085271643.1

6. L-aspartate oxidase, EC 1.4.3.2
   L-Aspartate + H2O + O2 => Hydrogen peroxide + Ammonium + Oxaloacetate  (cytosol)
   Genes: WP_085270704.1

Subsystem: Alanine and Aspartate Metabolism